MapMan bin: Chromatin organisation > chromatin structure > DNA wrapping > histone (H3)
Species: Solanum tuberosum
Database: MapMan bin assignment (PLAZA 5.0)
Identifier: 12.1.1.3
Parent bin: Chromatin organisation > chromatin structure > DNA wrapping

Genes assigned to this bin (14):
LOC102584625, LOC102599334, PGSC0003DMG400003769, PGSC0003DMG400008610, PGSC0003DMG400016151, PGSC0003DMG400016793, PGSC0003DMG400022836, PGSC0003DMG400025246, PGSC0003DMG400025261, PGSC0003DMG400030832, PGSC0003DMG400031778, PGSC0003DMG400032112, PGSC0003DMG401006333, PGSC0003DMG402006315
